A KEGG organism pathway
Organism: Arthrobacter zhaoxinii (Prokaryotes > Bacteria > Actinomycetota > Arthrobacter)
The steps and any description are KEGG's general ones. This genome's genes are matched to them by orthology.

## Genes
- N2K95_04670: acetyltransferase [K03818; EC 2.3.1.-]
- cysE (N2K95_10145): serine O-acetyltransferase [K00640; EC 2.3.1.30]

Name of this pathway: Exopolysaccharide biosynthesis - Arthrobacter zhaoxinii
KEGG pathway azx00543
Class: Metabolism > Glycan biosynthesis and metabolism
